MapMan bin: Lipid metabolism > lipid degradation > triacylglycerol lipase activities > diacyl-/triacylglycerol lipase activities
Species: Aegilops tauschii
Database: MapMan bin assignment (PLAZA 5.0)
Identifier: 5.7.1.2
Parent bin: Lipid metabolism > lipid degradation > triacylglycerol lipase activities
Child terms with annotated genes: Lipid metabolism > lipid degradation > triacylglycerol lipase activities > diacyl-/triacylglycerol lipase activities > lipase (Patatin/SDP) (2); Lipid metabolism > lipid degradation > triacylglycerol lipase activities > diacyl-/triacylglycerol lipase activities > lipase (LIP) (4); Lipid metabolism > lipid degradation > triacylglycerol lipase activities > diacyl-/triacylglycerol lipase activities > lipase (OBL) (5); Lipid metabolism > lipid degradation > triacylglycerol lipase activities > diacyl-/triacylglycerol lipase activities > lipase (ATGL) (1)

Lipid metabolism > lipid degradation > triacylglycerol lipase activities > diacyl-/triacylglycerol lipase activities > lipase (Patatin/SDP) (2):
- AET3Gv20704200
- AET5Gv21079600

Lipid metabolism > lipid degradation > triacylglycerol lipase activities > diacyl-/triacylglycerol lipase activities > lipase (LIP) (4):
AET2Gv20605000 AET5Gv20402800 AET7Gv20635400 AET7Gv20950100

Lipid metabolism > lipid degradation > triacylglycerol lipase activities > diacyl-/triacylglycerol lipase activities > lipase (OBL) (5):
AET0Gv20011200, AET1Gv20256500, AET2Gv21101900, AET3Gv20191400, AET6Gv20816600

Lipid metabolism > lipid degradation > triacylglycerol lipase activities > diacyl-/triacylglycerol lipase activities > lipase (ATGL) (1):
- AET2Gv20843600
